AGORA 1.03 Melainabacterium MEL.A1: Glycolysis/gluconeogenesis
Organism: Melainabacterium MEL.A1
22 reactions and 21 genes.

1. alcohol dehydrogenase (ethanol) (ALCD2x), EC 1.1.1.1, 1.1.1.71
   ethanol + Nicotinamide adenine dinucleotide <=> acetaldehyde + proton + Nicotinamide adenine dinucleotide - reduced  (cytosol)
   Genes: 6666666.50238.peg.1207 or 6666666.50238.peg.292 or 6666666.50238.peg.293 or 6666666.50238.peg.758

2. Enolase (ENO), EC 4.2.1.11
   D-Glycerate 2-phosphate <=> Water + Phosphoenolpyruvate  (cytosol)
   Genes: 6666666.50238.peg.1130

3. Pyruvate Kinase (PYK), EC 2.7.1.40
   ADP + proton + Phosphoenolpyruvate => ATP + pyruvate  (cytosol)
   Genes: 6666666.50238.peg.349

4. L-Lactate Dehydrogenase (LDH_L), EC 1.1.1.27
   (S)-lactate + Nicotinamide adenine dinucleotide <=> proton + Nicotinamide adenine dinucleotide - reduced + pyruvate  (cytosol)

5. Pyruvate,phosphate dikinase. (PPDK), EC 2.7.9.1
   ATP + hydrogenphosphate + pyruvate => AMP + proton + Phosphoenolpyruvate + Diphosphate  (cytosol)
   Genes: 6666666.50238.peg.1425

6. fructose-1-phosphate kinase (FRUK), EC 2.7.1.56
   ATP + D-Fructose 1-phosphate => ADP + D-Fructose 1,6-bisphosphate + proton  (cytosol)

7. Fructose-Bisphosphate Aldolase (FBA), EC 4.1.2.13
   D-Fructose 1,6-bisphosphate <=> Dihydroxyacetone phosphate + Glyceraldehyde 3-phosphate  (cytosol)
   Genes: 6666666.50238.peg.821

8. Triose-Phosphate Isomerase (TPI), EC 5.3.1.1
   Dihydroxyacetone phosphate <=> Glyceraldehyde 3-phosphate  (cytosol)
   Genes: 6666666.50238.peg.1037

9. Glyceraldehyde-3-Phosphate Dehydrogenase (GAPD), EC 1.2.1.12, 1.2.1.59
   Glyceraldehyde 3-phosphate + Nicotinamide adenine dinucleotide + hydrogenphosphate <=> 3-Phospho-D-glyceroyl phosphate + proton + Nicotinamide adenine dinucleotide - reduced  (cytosol)
   Genes: 6666666.50238.peg.458

10. Phosphoglycerate Kinase (PGK), EC 2.7.2.3
   3-Phospho-D-glycerate + ATP <=> 3-Phospho-D-glyceroyl phosphate + ADP  (cytosol)
   Genes: 6666666.50238.peg.1339

11. glucose-1-phosphate adenylyltransferase (GLGC), EC 2.7.7.27
   ATP + D-Glucose 1-phosphate + proton => ADP alpha-D-glucoside(2-) + Diphosphate  (cytosol)
   Genes: unknown gene and 6666666.50238.peg.189

12. Hexokinase (D-Glucose:ATP) (HEX1), EC 2.7.1.1, 2.7.1.2
   ATP + D-glucose => ADP + D-Glucose 6-phosphate + proton  (cytosol)
   Genes: 6666666.50238.peg.861 or 6666666.50238.peg.1776 or 6666666.50238.peg.1280 or 6666666.50238.peg.1283

13. alpha-D-Glucose 6-phosphate ketol-isomerase (G6PI), EC 5.1.3.15, 5.3.1.9
   D-Glucose 6-phosphate <=> beta-D-glucose 6-phosphate  (cytosol)
   Genes: 6666666.50238.peg.270 or 6666666.50238.peg.1144

14. beta-D-Glucose 6-phosphate ketol-isomerase (G6PI3), EC 5.3.1.9
   beta-D-glucose 6-phosphate <=> D-Fructose 6-phosphate  (cytosol)
   Genes: 6666666.50238.peg.270 or 6666666.50238.peg.1144

15. Phosphofructokinase (PFK), EC 2.7.1.11
   ATP + D-Fructose 6-phosphate => ADP + D-Fructose 1,6-bisphosphate + proton  (cytosol)

16. Pyrophosphate--fructose 6-phosphate 1-phosphotransferase, beta subunit (EC 2.7.1.90) (PFK(ppi))
   D-Fructose 6-phosphate + Diphosphate => D-Fructose 1,6-bisphosphate + proton + hydrogenphosphate  (cytosol)

17. Glucose-6-Phosphate Isomerase (PGI), EC 5.3.1.9
   D-Glucose 6-phosphate <=> D-Fructose 6-phosphate  (cytosol)
   Genes: 6666666.50238.peg.270 or 6666666.50238.peg.1144

18. phosphoglucomutase (PGMT2)
   beta D-Glucose 1-phosphate <=> beta-D-glucose 6-phosphate  (cytosol)
   Genes: 6666666.50238.peg.130

19. Phosphoglucomutase (PGMT), EC 5.4.2.2, 5.4.2.5, 5.4.2.8
   D-Glucose 1-phosphate <=> D-Glucose 6-phosphate  (cytosol)

20. ATPD-glucose 6-phosphotransferase (HEXb)
   ATP + beta D-glucose => ADP + beta-D-glucose 6-phosphate + proton  (cytosol)
   Genes: 6666666.50238.peg.861 or 6666666.50238.peg.1776 or 6666666.50238.peg.1280 or 6666666.50238.peg.1283

21. pyruvate dehydrogenase (dihydrolipoamide dehydrogenase) (PDHc)
   dihydrolipoamide + Nicotinamide adenine dinucleotide => proton + lipoamide + Nicotinamide adenine dinucleotide - reduced  (cytosol)
   Genes: 6666666.50238.peg.1301

22. Phosphoglycerate Mutase (PGM), EC 5.4.2.1, 5.4.2.11, 5.4.2.12
   D-Glycerate 2-phosphate <=> 3-Phospho-D-glycerate  (cytosol)
   Genes: 6666666.50238.peg.156